Lyases: phosphorus-oxygen lyases (EC 4.6) in the metabolic network seed_Seed176299_3 of Agrobacterium fabrum (strain C58 / ATCC 33970) (Agrobacterium tumefaciens (strain C58))

- 2-Phospho-4-(cytidine 5'-diphospho)-2-C-methyl-D-erythritol CMP-lyase (cyclizing) (rxn03910): CMP + 2-C-methyl-D-erythritol 2,4-cyclic diphosphate <=> 4-CDP-2-C-methyl-D-erythritol 2-phosphate [cytoplasm]. Genes: peg.1850. EC 4.6.1.12
- ATP diphosphate-lyase (cyclizing; 3',5'-cyclic-AMP-forming) (rxn00065): ATP => diphosphate + 3',5'-cyclic AMP [cytoplasm]. Genes: peg.2385 or peg.1742 or peg.3430. EC 4.6.1.1
